Isoleucine, leucine, valine biosynthesis in Candidatus Fukatsuia symbiotica 5D

Genome GCF_003122425.1 (Gammaproteobacteria); 8 of 11 orthologous groups present.

- IlvA, Threonine deaminase (COG1171; EC 4.3.1.19): CCS41_RS10925 (WP_072550004.1, 514 aa)
- IlvB, Acetolactate synthase large subunit (COG0028; EC 2.2.1.6): CCS41_RS00895 (WP_072550376.1, 396 aa), CCS41_RS10945 (WP_072550007.1, 549 aa)
- IlvC, Ketol-acid reductoisomerase (COG0059; EC 1.1.1.86): CCS41_RS11920 (WP_072550419.1, 492 aa)
- LeuA, Isopropylmalate synthase (COG0119; EC 2.3.3.13): CCS41_RS04530 (WP_072550475.1, 521 aa)
- LeuC, 3-isopropylmalate dehydratase large subunit (COG0065; EC 4.2.1.33): CCS41_RS04540 (WP_072550477.1, 475 aa)
- LeuD, 3-isopropylmalate dehydratase small subunit (COG0066; EC 4.2.1.33): CCS41_RS04545 (WP_072550478.1, 206 aa)
- AspB, Alanine aminotransferase (COG0436; EC 2.6.1.2): CCS41_RS13550 (WP_072549831.1, 411 aa)
- TyrB, Aromatic amino acid transferase (COG1448; EC 2.6.1.57): CCS41_RS10115 (WP_072550900.1, 403 aa)
Not found in this genome: IlvH (COG0440), IlvD (COG0129), IlvE (COG0115)
